Bile acid biosynthesis in Anas platyrhynchos platyrhynchos

Class: Lipid metabolism. Proteins placed by automatic annotation (unreviewed entries).

Member: cholesterol 7alpha-monooxygenase (EC 1.14.14.23). Genes: CYP7A1 (U3IKG3)
  cholesterol + reduced [NADPH--hemoprotein reductase] + O2 = 7alpha-hydroxycholesterol + oxidized [NADPH--hemoprotein reductase] + H2O + H(+) [RHEA:21812]
